# TNNC2
Organism: Homo sapiens
Evidence: text mining, prediction, high-throughput screens or automatic expansion of pathway diagrams; not curated as such by hand
Identifier: P02585
Protein name: Troponin C, skeletal muscle

Text-mined or predicted regulation:
Transcription factors without a cited paper, each regulates transcription of TNNC2: CEBPA, CTCF, EGR1, HNF4A, STAT1, TFAP2C [PAZAR, DoRothEA confidence D]; EP300 [ENCODE-distal]; NFIC [RegNetwork, TRED, DoRothEA confidence D]